Organism: Cenchrus purpureus
Source: MapMan bin assignment (PLAZA 5.0)

Genes assigned to this bin (2):
- GWHGAORA031231
- GWHGAORA045204

MapMan bin: Nucleotide metabolism > pyrimidines > catabolism > dihydopyrimidine aminohydrolase (PYD2)
Identifier: 6.2.4.4
Parent bin: Nucleotide metabolism > pyrimidines > catabolism
